MapMan bin: Protein modification > glycosylation > N-linked glycosylation > dolichol-phosphate-linked oligosaccharide precursor assembly > alpha-1,6 mannosyltransferase (ALG12)
Species: Magnolia biondii
Database: MapMan bin assignment (PLAZA 5.0)
Identifier: 18.1.1.4.6
Parent bin: Protein modification > glycosylation > N-linked glycosylation > dolichol-phosphate-linked oligosaccharide precursor assembly

Genes assigned to this bin (1):
- MBI04_g13842_MAGBIO
